Predicted complex ELAVL1-FAM120A-HNRNPH3-HNRNPL and others
Organism: Homo sapiens
Complex Portal accession: CPX-20734

Components:
1. HNRNPR (Heterogeneous nuclear ribonucleoprotein R, UniProt O43390)
2. HNRNPL (Heterogeneous nuclear ribonucleoprotein L, UniProt P14866)
3. HNRNPH3 (Heterogeneous nuclear ribonucleoprotein H3, UniProt P31942)
4. TNK1 (Non-receptor tyrosine-protein kinase TNK1, UniProt Q13470)
5. ELAVL1 (ELAV-like protein 1, UniProt Q15717)
6. FAM120A (Constitutive coactivator of PPAR-gamma-like protein 1, UniProt Q9NZB2)
7. RALY (RNA-binding protein Raly, UniProt Q9UKM9)

hu.MAP: huMAP3_07225.1
Evidence: machine learning method evidence used in automatic assertion (ECO:0008004)